One subsystem of Path2Models BMID000000141289, a genome-scale metabolic model of Alteromonas macleodii (strain DSM 17117 / Deep ecotype): 7 reactions and 15 genes.
The model assigns no subsystems; reactions are grouped by the KEGG pathway of their KEGG reaction, so a group may be only a fragment of its pathway. Arrows are two-way because the pipeline did not curate directions.

- H2O + L-alanine zwitterion + NAD(+) <=> H(+) + NADH(2-) + NH4(+) + pyruvate in the intracellular. L-Alanine:NAD+ oxidoreductase (deaminating) (EC 1.4.1.1), encoded by MADE_1010710 or MADE_1010110 or MADE_1013410. KEGG R00396.
- H2O + NAD(+) + L-glutamate <=> H(+) + NADH(2-) + NH4(+) + 2-oxoglutarate in the intracellular. L-glutamate:NAD+ oxidoreductase (deaminating) (EC 1.4.1.2, 1.4.1.3, 1.4.1.4), encoded by MADE_1010165 or MADE_1005625 or MADE_1013705 or MADE_1015790. KEGG R00243.
- CoA + acetyl phosphate(2-) <=> acetyl-CoA(4-) + phosphate in the intracellular. acetyl-CoA:phosphate acetyltransferase (EC 2.3.1.8), encoded by MADE_1007125. KEGG R00230.
- H(+) + L-cysteate(1-) <=> CO(2) + taurine in the intracellular. 3-Sulfo-L-alanine carboxy-lyase (taurine-forming) (EC 4.1.1.-, 4.1.1.15, 4.1.1.29), encoded by MADE_1017485 or MADE_1018450. KEGG R01682.
- H(+) + 3-sulfino-L-alanine <=> CO(2) + hypotaurine zwitterion in the intracellular. 3-Sulfino-L-alanine carboxy-lyase (EC 4.1.1.15, 4.1.1.29), encoded by MADE_1017485 or MADE_1018450. KEGG R02466.
- taurine + (5-L-Glutamyl)-peptide <=> a peptide + 5-Glutamyl-taurine in the intracellular. (5-L-glutamyl)-peptide:taurine 5-glutamyltransferase (EC 2.3.2.2), encoded by MADE_1002430 or MADE_1002955 or MADE_1008030 or MADE_1011090. KEGG R01687.
- acetyl phosphate(2-) + ADP <=> acetate + ATP in the intracellular. ATP:acetate phosphotransferase (EC 2.7.2.1, 2.7.2.15), encoded by MADE_1007120. KEGG R00315.

Subsystem: Taurine and hypotaurine metabolism